IMP biosynthesis via de novo pathway in Brevibacillus laterosporus LMG 15441

Class: Purine metabolism. Proteins placed by automatic annotation (unreviewed entries).

Sub-pathway: IMP from 5-formamido-1-(5-phospho-D-ribosyl)imidazole-4-carboxamide
Step 1 of 1: IMP cyclohydrolase (EC 3.5.4.10); phosphoribosylaminoimidazolecarboxamide formyltransferase (EC 2.1.2.3). Genes: purH (BRLA_c004940, A0A075QWR9)
  IMP + H2O = 5-formamido-1-(5-phospho-D-ribosyl)imidazole-4-carboxamide [RHEA:18445]
  (6R)-10-formyltetrahydrofolate + 5-amino-1-(5-phospho-beta-D-ribosyl)imidazole-4-carboxamide = 5-formamido-1-(5-phospho-D-ribosyl)imidazole-4-carboxamide + (6S)-5,6,7,8-tetrahydrofolate [RHEA:22192]

Sub-pathway: N(1)-(5-phospho-D-ribosyl)glycinamide from 5-phospho-alpha-D-ribose 1-diphosphate
Step 1 of 2: amidophosphoribosyltransferase (EC 2.4.2.14). Genes: purF (BRLA_c004860, A0A075QZ42)
  5-phospho-beta-D-ribosylamine + L-glutamate + diphosphate = 5-phospho-alpha-D-ribose 1-diphosphate + L-glutamine + H2O [RHEA:14905]
Step 2 of 2: phosphoribosylamine--glycine ligase (EC 6.3.4.13). Genes: purD (BRLA_c004950, A0A075R105)
  5-phospho-beta-D-ribosylamine + glycine + ATP = N(1)-(5-phospho-beta-D-ribosyl)glycinamide + ADP + phosphate + H(+) [RHEA:17453]

Sub-pathway: N(2)-formyl-N(1)-(5-phospho-D-ribosyl)glycinamide from N(1)-(5-phospho-D-ribosyl)glycinamide (10-formyl THF route)
Step 1 of 1: phosphoribosylglycinamide formyltransferase 1 (EC 2.1.2.2). Genes: purN (BRLA_c004880, A0A075R082)
  N(1)-(5-phospho-beta-D-ribosyl)glycinamide + (6R)-10-formyltetrahydrofolate = N(2)-formyl-N(1)-(5-phospho-beta-D-ribosyl)glycinamide + (6S)-5,6,7,8-tetrahydrofolate + H(+) [RHEA:15053]

Sub-pathway: 5-amino-1-(5-phospho-D-ribosyl)imidazole from N(2)-formyl-N(1)-(5-phospho-D-ribosyl)glycinamide
Step 1 of 2: phosphoribosylformylglycinamidine synthase (EC 6.3.5.3). Genes: purS (BRLA_c004830, A0A075R077), purL (BRLA_c004850, A0A075R0Z8)
  N(2)-formyl-N(1)-(5-phospho-beta-D-ribosyl)glycinamide + L-glutamine + ATP + H2O = 2-formamido-N(1)-(5-O-phospho-beta-D-ribosyl)acetamidine + L-glutamate + ADP + phosphate + H(+) [RHEA:17129]
Step 1 of 2: phosphoribosylformylglycinamidine synthase (EC 6.3.5.3); glutaminase (EC 3.5.1.2). Genes: purQ (BRLA_c004840, A0A075QWR1)
  N(2)-formyl-N(1)-(5-phospho-beta-D-ribosyl)glycinamide + L-glutamine + ATP + H2O = 2-formamido-N(1)-(5-O-phospho-beta-D-ribosyl)acetamidine + L-glutamate + ADP + phosphate + H(+) [RHEA:17129]
  L-glutamine + H2O = L-glutamate + NH4(+) [RHEA:15889]
Step 2 of 2: phosphoribosylformylglycinamidine cyclo-ligase (EC 6.3.3.1). Genes: purM (BRLA_c004870, A0A075R5H6)
  2-formamido-N(1)-(5-O-phospho-beta-D-ribosyl)acetamidine + ATP = 5-amino-1-(5-phospho-beta-D-ribosyl)imidazole + ADP + phosphate + H(+) [RHEA:23032]

Sub-pathway: 5-amino-1-(5-phospho-D-ribosyl)imidazole-4-carboxylate from 5-amino-1-(5-phospho-D-ribosyl)imidazole (N5-CAIR route)
Step 1 of 2: 5-(carboxyamino)imidazole ribonucleotide synthase (EC 6.3.4.18). Genes: purK (BRLA_c004780, A0A075R073)
  5-amino-1-(5-phospho-beta-D-ribosyl)imidazole + hydrogencarbonate + ATP = 5-carboxyamino-1-(5-phospho-D-ribosyl)imidazole + ADP + phosphate + 2 H(+) [RHEA:19317]
Step 2 of 2: 5-(carboxyamino)imidazole ribonucleotide mutase (EC 5.4.99.18). Genes: purE (BRLA_c004770, A0A075R5G3)
  5-carboxyamino-1-(5-phospho-D-ribosyl)imidazole + H(+) = 5-amino-1-(5-phospho-D-ribosyl)imidazole-4-carboxylate [RHEA:13193]

Sub-pathway: 5-amino-1-(5-phospho-D-ribosyl)imidazole-4-carboxamide from 5-amino-1-(5-phospho-D-ribosyl)imidazole-4-carboxylate
Step 1 of 2: phosphoribosylaminoimidazolesuccinocarboxamide synthase (EC 6.3.2.6). Genes: purC (BRLA_c004820, A0A075R5H0)
  5-amino-1-(5-phospho-D-ribosyl)imidazole-4-carboxylate + L-aspartate + ATP = (2S)-2-[5-amino-1-(5-phospho-beta-D-ribosyl)imidazole-4-carboxamido]succinate + ADP + phosphate + 2 H(+) [RHEA:22628]
Step 2 of 2: adenylosuccinate lyase (EC 4.3.2.2). Genes: BRLA_c004790 (A0A075QWQ1)
  (2S)-2-[5-amino-1-(5-phospho-beta-D-ribosyl)imidazole-4-carboxamido]succinate = 5-amino-1-(5-phospho-beta-D-ribosyl)imidazole-4-carboxamide + fumarate [RHEA:23920]
  N(6)-(1,2-dicarboxyethyl)-AMP = fumarate + AMP [RHEA:16853]

Sub-pathway: formate from 10-formyl-5,6,7,8-tetrahydrofolate
Step 1 of 1: formyltetrahydrofolate deformylase (EC 3.5.1.10). Genes: purU (BRLA_c042330, A0A075RBA2)
  (6R)-10-formyltetrahydrofolate + H2O = (6S)-5,6,7,8-tetrahydrofolate + formate + H(+) [RHEA:19833]
